Carbohydrate metabolism > nucleotide sugar biosynthesis > GDP-D-mannose biosynthesis
Acer truncatum, MapMan bin assignment (PLAZA 5.0)

Identifier: 3.13.1
Parent bin: Carbohydrate metabolism > nucleotide sugar biosynthesis
Child terms with annotated genes: Carbohydrate metabolism > nucleotide sugar biosynthesis > GDP-D-mannose biosynthesis > GDP-D-mannose pyrophosphorylase (VTC1) (4); Carbohydrate metabolism > nucleotide sugar biosynthesis > GDP-D-mannose biosynthesis > GDP-D-mannose pyrophosphorylase activator (KONJAC) (1); Carbohydrate metabolism > nucleotide sugar biosynthesis > GDP-D-mannose biosynthesis > GDP-D-mannose pyrophosphohydrolase (NUDT9) (1)

Carbohydrate metabolism > nucleotide sugar biosynthesis > GDP-D-mannose biosynthesis > GDP-D-mannose pyrophosphorylase (VTC1) (4):
Atru.chr8.2055 Atru.chr12.320 Atru.chr8.2047 Atru.chr12.353

Carbohydrate metabolism > nucleotide sugar biosynthesis > GDP-D-mannose biosynthesis > GDP-D-mannose pyrophosphorylase activator (KONJAC) (1):
Atru.chr9.2398

Carbohydrate metabolism > nucleotide sugar biosynthesis > GDP-D-mannose biosynthesis > GDP-D-mannose pyrophosphohydrolase (NUDT9) (1):
Atru.chr3.3798
